3',5'-cyclic AMP degradation in Cyprinus carpio

Class: Purine metabolism. Proteins placed by automatic annotation (unreviewed entries).

Sub-pathway: AMP from 3',5'-cyclic AMP
Step 1 of 1: 3',5'-cyclic-AMP phosphodiesterase (EC 3.1.4.53). Genes: pde4ca (A0A8C1G7F0), ENSCCRG00010008503.1 (A0A8C1IQU9), LOC109063240 (A0A8C1J0Z9), ENSCCRG00010013691.1 (A0A8C1JIC4), ENSCCRG00010019058.1 (A0A8C1KDB9), ENSCCRG00010018425.1 (A0A8C1KS60), ENSCCRG00010024211.1 (A0A8C1L4F0), ENSCCRG00010027874.1 (A0A8C1LNF8), ENSCCRG00010031353.1 (A0A8C1MJR3), ENSCCRG00010036593.1 (A0A8C1MYS9), LOC109094537 (A0A8C1NE76), ENSCCRG00010048679.1 (A0A8C1PR07), ENSCCRG00010051091.1 (A0A8C1RL33), ENSCCRG00010051962.1 (A0A8C1RQI5), LOC109094532 (A0A8C1RQP9)
  3',5'-cyclic AMP + H2O = AMP + H(+) [RHEA:25277]

Not placed at a step:
Other members. Genes: ENSCCRG00010048679.1 (A0A8C1PSC3)
